Organism: Alistipes indistinctus YIT 12060
Category: Metabolite Pathway / Metabolic
Propagated by homology from SMP0002094

Description
Thioredoxins are a class of proteins that are used in redox reactions, and are found in all living organisms. In humans, they respond to reactive oxygen species, while in plants they are important for growth, photosynthesis, flowering and seed formation. In E. coli, thioredoxins catalyze a number of redox reactions, and are important in stress response, as well as other functions. In this pathway, oxidized thioredoxin is reduced by thioredoxin reductase, in order to form reduced thioredoxin. This reaction also uses NADPH as a cofactor. Reduced thioredoxin then, as part of a redox reaction, acts as the oxidizing agent and converts an oxidized electron acceptor into a reduced electron acceptor. This then produces oxidized thioredoxin, which can be further reduced and reused in other redox reactions.

Proteins
Thioredoxin reductase

Genes in the diagram
HMPREF9450_00979

Compounds and other labels in the diagram
Hydrogen Ion; NADP; NADPH; oxidized electron acceptor; oxidized thioredoxin ; reduced electron acceptor; reduced thioredoxin

Reactions among these elements
1. reduced thioredoxin + oxidized electron acceptor => oxidized thioredoxin  + reduced electron acceptor
2. oxidized thioredoxin  + NADPH + Hydrogen Ion => reduced thioredoxin + NADP; catalyst: thioredoxin reductase

Pathway: Thioredoxin Pathway (SMP0355991)